A KEGG organism pathway
Organism: Brugia malayi (filaria) (Eukaryotes > Animals > other Ecdysozoa > Nematodes)
Genes are placed on KEGG's reference pathway by orthology. The organism may not use every step.
Only part of this genome's gene assignments is listed here.

[Reactions]
- 5-Fluorouridine => 5-Fluorouridine monophosphate. 5-Fluorouridine + ATP <=> 5-Fluorouridine monophosphate + ADP (R08232, EC 2.7.1.48). Catalysed by uridine kinase: Bm1677 (BM_BM1677), Bm3445 (BM_BM3445).
- 5-Fluorouridine monophosphate => 5-Fluorouridine diphosphate. ATP + 5-Fluorouridine monophosphate <=> ADP + 5-Fluorouridine diphosphate (R11891, EC 2.7.4.14). Catalysed by UMP-CMP kinase: Bm3965 (BM_BM3965).
- 5-Fluorouridine diphosphate => 5-Fluorodeoxyuridine diphosphate. 5-Fluorodeoxyuridine diphosphate + Thioredoxin disulfide + H2O <=> 5-Fluorouridine diphosphate + Thioredoxin (R11893, EC 1.17.4.1). Catalysed by ribonucleoside-diphosphate reductase subunit M1: Bma-rnr-1 (BM_BM13811); ribonucleoside-diphosphate reductase subunit M2: Bma-rnr-2 (BM_BM13873).
- 5-Fluorodeoxyuridine diphosphate => 5-Fluorodeoxyuridine triphosphate. ATP + 5-Fluorodeoxyuridine diphosphate <=> ADP + 5-Fluorodeoxyuridine triphosphate (R11895, EC 2.7.4.6). Catalysed by nucleoside-diphosphate kinase: Bma-ndk-1 (BM_BM13781), Bm8255 (BM_BM8255).
- 5-Fluorodeoxyuridine triphosphate => 5-Fluorodeoxyuridine monophosphate. 5-Fluorodeoxyuridine triphosphate + H2O <=> 5-Fluorodeoxyuridine monophosphate + Diphosphate (R11896, EC 3.6.1.23). Catalysed by dUTP diphosphatase: Bma-dut-1 (BM_BM4846).
- 5-Fluorodeoxyuridine monophosphate => 5-Fluorodeoxyuridine diphosphate. ATP + 5-Fluorodeoxyuridine monophosphate <=> ADP + 5-Fluorodeoxyuridine diphosphate (R11892, EC 2.7.4.14). Catalysed by UMP-CMP kinase: Bm3965.
- 5-Fluorouridine diphosphate => 5-Fluorouridine triphosphate. ATP + 5-Fluorouridine diphosphate <=> ADP + 5-Fluorouridine triphosphate (R11894, EC 2.7.4.6). Catalysed by nucleoside-diphosphate kinase: Bma-ndk-1, Bm8255.
- Fluorouracil (JP19/USP/INN) => 5-Fluorouridine monophosphate. 5-FU + 5-Phospho-alpha-D-ribose 1-diphosphate <=> 5-Fluorouridine monophosphate + Diphosphate (R08231, EC 2.4.2.10). Catalysed by uridine monophosphate synthetase: Bm5636 (BM_BM5636).
- 6-Thioinosine-5'-monophosphate => 6-Thioxanthine 5'-monophosphate. 6-Thioinosine-5'-monophosphate + NAD+ + H2O <=> 6-Thioxanthine 5'-monophosphate + NADH + H+ (R08240, EC 1.1.1.205). Catalysed by IMP dehydrogenase: Bm5924 (BM_BM5924).
- 6-Mercaptopurine ribonucleoside triphosphate => 6-Thioinosine-5'-monophosphate. 6-Mercaptopurine ribonucleoside triphosphate + H2O <=> 6-Thioinosine-5'-monophosphate + Diphosphate (R08243, EC 3.6.1.66). Catalysed by XTP/dITP diphosphohydrolase: Bma-hap-1 (BM_BM14031).
- Hepatotoxins => R-S-Glutathione. Hepatotoxins + Glutathione <=> R-S-Glutathione (R11905, EC 2.5.1.18). Catalysed by glutathione S-transferase: Bm17385 (BM_BM17385), Bm9963 (BM_BM9963); glutathione S-transferase P: Bma-gst-1 (BM_BM5414).
- SN-38 => SN38 glucuronide. SN-38 + UDP-glucuronate <=> SN38 glucuronide + UDP (R08259, EC 2.4.1.17). Catalysed by glucuronosyltransferase: Bm17378 (BM_BM17378).
- SN38 glucuronide => SN-38. SN38 glucuronide + H2O <=> SN-38 + D-Glucuronate (R08260, EC 3.2.1.31). Catalysed by beta-glucuronidase: Bm7253 (BM_BM7253).

This pathway is Drug metabolism - other enzymes - Brugia malayi (filaria).
KEGG pathway bmy00983
Class: Metabolism > Xenobiotics biodegradation and metabolism
